MapMan bin: Carbohydrate metabolism > starch metabolism > degradation > phosphorylation > glucan, water dikinase (GWD)
Species: Petunia axillaris
Database: MapMan bin assignment (PLAZA 5.0)
Identifier: 3.2.3.1.1
Parent bin: Carbohydrate metabolism > starch metabolism > degradation > phosphorylation

Genes assigned to this bin (1):
- Peaxi162Scf00515g00133
